KBase model GCF_000009705.1: Porphyrin and chlorophyll metabolism
Organism: Nostoc sp. PCC 7120 = FACHB-418
45 reactions and 50 genes.
The model file names no subsystems; reactions are grouped by the subsystem or pathway that their identifiers have in BiGG, VMH, KEGG or MetaCyc, so a group may be only a fragment of its pathway.

1. Uroporphyrinogen I carboxy-lyase (rxn03384_c0), EC 4.1.1.37
   4 H+ + UroporphyrinogenI <-> 4 CO2 + CoproporphyrinogenI  (cytosol)
   Genes: PCC7120DELTA_RS21245

2. S-Adenosyl-L-methionine:precorrin-4 C20-methyltransferase (rxn02775_c0), EC 2.1.1.130
   S-Adenosyl-L-methionine + Precorrin 2 <-> S-Adenosyl-homocysteine + H+ + Precorrin 3A  (cytosol)
   Genes: PCC7120DELTA_RS04205

3. cobalt-precorrin-4 methyltransferase (rxn04048_c0), EC 2.1.1.133
   S-Adenosyl-L-methionine + Cobalt-precorrin 4 <-> S-Adenosyl-homocysteine + H+ + Cobalt-precorrin 5  (cytosol)
   Genes: PCC7120DELTA_RS25115

4. S-adenosyl-L-methionine:precorrin-4 C11 methyltransferase (rxn03514_c0), EC 2.1.1.133
   S-Adenosyl-L-methionine + Precorrin 4 <-> S-Adenosyl-homocysteine + H+ + Precorrin 5  (cytosol)
   Genes: PCC7120DELTA_RS25115

5. S-Adenosyl-L-methionine:precorrin-3B C17-methyltransferase (rxn03513_c0), EC 2.1.1.131
   S-Adenosyl-L-methionine + Precorrin 3B <-> S-Adenosyl-homocysteine + 2 H+ + Precorrin 4  (cytosol)
   Genes: PCC7120DELTA_RS04195

6. precorrin-3B C17-methyltransferase (rxn04047_c0), EC 2.1.1.131
   S-Adenosyl-L-methionine + Cobalt-precorrin 3 <-> S-Adenosyl-homocysteine + Cobalt-precorrin 4  (cytosol)
   Genes: PCC7120DELTA_RS04195

7. S-adenosyl-L-methionine:magnesium-protoporphyrin-IX O-methyltransferase (rxn02959_c0), EC 2.1.1.11
   S-Adenosyl-L-methionine + Mg-protoporphyrin IX <-> S-Adenosyl-homocysteine + Mg-Protoporphyrin IX 13-monomethyl ester  (cytosol)
   Genes: PCC7120DELTA_RS17755

8. magnesium-protoporphyrin-IX 13-monomethyl ester,NADPH:oxygen oxidoreductase (hydroxylating) (rxn04152_c0), EC 1.14.13.81
   NADPH + O2 + H+ + Mg-Protoporphyrin IX 13-monomethyl ester <-> H2O + NADP + 13(1)-Hydroxy-Mg-protoporphyrin IX 13-monomethyl ester  (cytosol)
   Genes: PCC7120DELTA_RS18245 and PCC7120DELTA_RS08625 and PCC7120DELTA_RS11190

9. magnesium-protoporphyrin-IX 13-monomethyl ester,NADPH:oxygen oxidoreductase (hydroxylating) (rxn04153_c0), EC 1.14.13.81
   NADPH + O2 + H+ + 13(1)-Hydroxy-Mg-protoporphyrin IX 13-monomethyl ester <-> 2 H2O + NADP + 13(1)-Oxo-Mg-protoporphyrin IX 13-monomethyl ester  (cytosol)
   Genes: PCC7120DELTA_RS18245 and PCC7120DELTA_RS08625 and PCC7120DELTA_RS11190

10. magnesium-protoporphyrin-IX 13-monomethyl ester,NADPH:oxygen oxidoreductase (hydroxylating) (rxn04154_c0), EC 1.14.13.81
   NADPH + O2 + 13(1)-Oxo-Mg-protoporphyrin IX 13-monomethyl ester <-> 2 H2O + NADP + Divinylprotochlorophyllide  (cytosol)
   Genes: PCC7120DELTA_RS18245 and PCC7120DELTA_RS08625 and PCC7120DELTA_RS11190

11. chlorophyllide-a:NADP+ 7,8-oxidoreductase (rxn04162_c0), EC 1.3.1.33
   NADP + Divinyl chlorophyllide a <-> NADPH + H+ + Divinylprotochlorophyllide  (cytosol)
   Genes: PCC7120DELTA_RS10510

12. ATP:cob(I)yrinic acid-a,c-diamide Cobeta-adenosyltransferase (rxn03535_c0), EC 2.5.1.17
   ATP + H+ + Cob(I)yrinate diamide <-> Triphosphate + Adenosyl cobyrinate diamide  (cytosol)
   Genes: PCC7120DELTA_RS20725 and PCC7120DELTA_RS02310 and PCC7120DELTA_RS13775

13. ATP:cobinamide Cobeta-adenosyltransferase (rxn05029_c0), EC 2.5.1.17
   ATP + H+ + Cobinamide <-> Triphosphate + Adenosyl cobinamide  (cytosol)
   Genes: PCC7120DELTA_RS20725 and PCC7120DELTA_RS02310 and PCC7120DELTA_RS13775

14. Adenosyl cobinamide kinase (rxn03536_c0), EC 2.7.1.156
   ATP + Adenosyl cobinamide <-> ADP + H+ + Adenosyl cobinamide phosphate  (cytosol)
   Genes: PCC7120DELTA_RS17620

15. adenosylcobyric acid:(R)-1-aminopropan-2-yl phosphate ligase (rxn04384_c0), EC 6.3.1.10
   ATP + (R)-1-Aminopropan-2-yl phosphate + Adenosylcobyric acid <-> ADP + Phosphate + H+ + Adenosyl cobinamide phosphate  (cytosol)
   Genes: PCC7120DELTA_RS12225

16. Adenosyl cobinamide phosphate guanyltransferase (rxn03537_c0), EC 2.7.7.62
   GTP + Adenosyl cobinamide phosphate <-> PPi + H+ + Adenosylcobinamide-GDP  (cytosol)
   Genes: PCC7120DELTA_RS17620

17. Adenosylcobalamin 5'-phosphate synthase (rxn03538_c0), EC 2.7.8.26
   alpha-Ribazole + Adenosylcobinamide-GDP <-> H+ + GMP + Calomide  (cytosol)
   Genes: PCC7120DELTA_RS03820

18. rxn04413 (rxn04413_c0), EC 2.7.1.156
   GTP + Adenosyl cobinamide <-> GDP + H+ + Adenosyl cobinamide phosphate  (cytosol)
   Genes: PCC7120DELTA_RS17620

19. adenosylcobyric acid:(R)-1-aminopropan-2-ol ligase (ADP-forming) (rxn05054_c0), EC 6.3.1.10
   ATP + 1-Aminopropan-2-ol + Adenosylcobyric acid <-> ADP + Phosphate + H+ + Adenosyl cobinamide  (cytosol)
   Genes: PCC7120DELTA_RS12225

20. adenosylcobyric acid synthase (glutamine-hydrolysing) (rxn03540_c0), EC 6.3.5.10
   4 H2O + 4 ATP + 4 L-Glutamine + Adenosyl cobyrinate diamide <-> 4 ADP + 4 Phosphate + 4 L-Glutamate + 4 H+ + Adenosylcobyric acid  (cytosol)
   Genes: PCC7120DELTA_RS13715

21. L-Glutamate:tRNA(Glu) ligase (AMP-forming) (rxn06937_c0), EC 6.1.1.17, 6.1.1.24
   ATP + L-Glutamate + tRNA-Glu -> PPi + AMP + H+ + L-Glutamyl-tRNA-Glu  (cytosol)
   Genes: PCC7120DELTA_RS17775

22. L-glutamate-semialdehyde: NADP+ oxidoreductase(L-glutamyl-tRNA(Glu)-forming) (rxn06591_c0), EC 1.2.1.70
   NADPH + H+ + L-Glutamyl-tRNA-Glu <-> NADP + L-Glutamate1-semialdehyde + tRNA-Glu  (cytosol)
   Genes: PCC7120DELTA_RS07065

23. (S)-4-Amino-5-oxopentanoate 4,5-aminomutase (rxn01629_c0), EC 5.4.3.8
   5-Aminolevulinate <-> L-Glutamate1-semialdehyde  (cytosol)
   Genes: PCC7120DELTA_RS14985 and PCC7120DELTA_RS18085

24. 5-aminolevulinate hydro-lyase (adding 5-aminolevulinate and cyclizing; porphobilinogen-forming) (rxn00029_c0), EC 4.2.1.24
   2 5-Aminolevulinate -> 2 H2O + H+ + Porphobilinogen  (cytosol)
   Genes: PCC7120DELTA_RS23575 and PCC7120DELTA_RS25250

25. porphobilinogen:(4-[2-carboxyethyl]-3-[carboxymethyl]pyrrol-2-yl)methyltransferase (hydrolysing) (rxn00060_c0), EC 2.5.1.61, 4.3.1.8
   H2O + 4 Porphobilinogen -> 4 NH3 + Hydroxymethylbilane  (cytosol)
   Genes: PCC7120DELTA_RS11180

26. Hydroxymethylbilane hydro-lyase(cyclizing) (rxn02264_c0), EC 4.2.1.75
   Hydroxymethylbilane <-> H2O + UroporphyrinogenIII  (cytosol)
   Genes: PCC7120DELTA_RS18975 and PCC7120DELTA_RS03395

27. Uroporphyrinogen-III carboxy-lyase (rxn02288_c0), EC 4.1.1.37
   4 H+ + UroporphyrinogenIII <-> 4 CO2 + CoproporphyrinogenIII  (cytosol)
   Genes: PCC7120DELTA_RS21245

28. coproporphyrinogen-III:S-adenosyl-L-methionine oxidoreductase(decarboxylating) (rxn04704_c0), EC 1.3.98.3, 1.3.99.22
   2 S-Adenosyl-L-methionine + CoproporphyrinogenIII <-> 2 CO2 + 2 L-Methionine + ProtoporphyrinogenIX + 2 5'-Deoxyadenosine  (cytosol)
   Genes: PCC7120DELTA_RS17385

29. Coproporphyrinogen:oxygen oxidoreductase(decarboxylating) (rxn02303_c0), EC 1.3.3.3
   O2 + 2 H+ + CoproporphyrinogenIII <-> 2 H2O + 2 CO2 + ProtoporphyrinogenIX  (cytosol)
   Genes: PCC7120DELTA_RS26370 or (PCC7120DELTA_RS05160 and PCC7120DELTA_RS08620)

30. Protoporphyrinogen-IX:oxygen oxidoreductase (rxn02304_c0), EC 1.3.3.4
   3 O2 + 2 ProtoporphyrinogenIX -> 6 H2O + 2 Protoporphyrin  (cytosol)

31. Magnesium-protoporphyrin IX chelatase (rxn02733_c0), EC 6.6.1.1
   H2O + ATP + Mg + Protoporphyrin <-> ADP + Phosphate + 3 H+ + Mg-protoporphyrin IX  (cytosol)
   Genes: PCC7120DELTA_RS02720 or (PCC7120DELTA_RS23505 and PCC7120DELTA_RS25280) or PCC7120DELTA_RS03355

32. protoheme ferro-lyase (protoporphyrin-forming) (rxn00224_c0), EC 4.99.1.1
   Protoporphyrin + Fe2+ <-> Heme + 2 H+  (cytosol)
   Genes: PCC7120DELTA_RS24715 and PCC7120DELTA_RS20470

33. protoheme IX farnesyltransferase (rxn08707_c0), EC 2.5.1.-
   H2O + Heme + Farnesyldiphosphate <-> PPi + H+ + hemeO  (cytosol)
   Genes: PCC7120DELTA_RS06605

34. L-threonine-O-3-phosphate carboxy-lyase (rxn04385_c0), EC 4.1.1.81
   H+ + L-Threonine phosphate -> CO2 + (R)-1-Aminopropan-2-yl phosphate  (cytosol)
   Genes: PCC7120DELTA_RS21390

35. precorrin-8X methylmutase (rxn04052_c0), EC 5.4.1.2, 5.4.99.60
   2 H+ + Cobalt-precorrin 8 <-> Cobyrinate  (cytosol)
   Genes: PCC7120DELTA_RS17560 and PCC7120DELTA_RS04215

36. Fe(II):oxygen oxidoreductase (rxn00056_c0), EC 1.16.3.1
   O2 + 4 H+ + 4 Fe2+ <-> 2 H2O + 4 fe3  (cytosol)
   Genes: PCC7120DELTA_RS22450 and PCC7120DELTA_RS04225 and PCC7120DELTA_RS07725

37. Nicotinate-nucleotide:dimethylbenzimidazole phospho-D-ribosyltransferase (rxn02897_c0), EC 2.4.2.21
   Nicotinate ribonucleotide + Dimethylbenzimidazole <-> H+ + Niacin + alpha-Ribazole 5'-phosphate  (cytosol)
   Genes: PCC7120DELTA_RS03440

38. alpha-ribazole 5-phosphate phosphatase (rxn03150_c0), EC 3.1.3.73
   H2O + alpha-Ribazole 5'-phosphate -> Phosphate + alpha-Ribazole  (cytosol)
   Genes: PCC7120DELTA_RS26130 and PCC7120DELTA_RS07385

39. Precorrin 8X 11,12-methylmutase (rxn03512_c0), EC 5.4.1.2, 5.4.99.61
   3 H+ + Precorrin 8 <-> Hydrogenobyrinate  (cytosol)
   Genes: PCC7120DELTA_RS17560 and PCC7120DELTA_RS04215

40. S-Adenosyl-L-methionine:uroporphyrin-III C-methyltransferase (rxn02774_c0), EC 1.3.1.76
   NAD + Precorrin 2 -> NADH + 2 H+ + Sirohydrochlorin  (cytosol)

41. sirohydrochlorin cobalt-lyase (rxn04045_c0), EC 4.99.1.3
   Co2+ + Sirohydrochlorin <-> 2 H+ + Cobalt-precorrin 2  (cytosol)
   Genes: PCC7120DELTA_RS04520

42. S-Adenosyl-L-methionine:uroporphyrin-III C-methyltransferase (rxn02056_c0), EC 4.99.1.4
   Sirohydrochlorin + Fe2+ -> 2 H+ + Siroheme  (cytosol)

43. ATP-dependent ferredoxin:protochlorophyllide-a 7,8-oxidoreductase (rxn04160_c0), EC 1.18.-.-, 1.3.7.7
   H2O + ATP + H+ + Protochlorophyllide <-> ADP + Phosphate + Chlorophyllide  (cytosol)
   Genes: PCC7120DELTA_RS26945 or PCC7120DELTA_RS18930 or PCC7120DELTA_RS26955

44. chlorophyllide-a:phytyl-diphosphate phytyltransferase (rxn04161_c0), EC 2.5.1.62
   H+ + Chlorophyllide + Phytyl diphosphate <-> PPi + Chlorophyll a  (cytosol)
   Genes: PCC7120DELTA_RS24055

45. Chlorophyllide-a:NADP+ 7,8-oxidoreductase (rxn02716_c0), EC 1.3.1.33
   NADP + Chlorophyllide <-> NADPH + H+ + Protochlorophyllide  (cytosol)
   Genes: PCC7120DELTA_RS10510

Genes: PCC7120DELTA_RS02720, PCC7120DELTA_RS23505, PCC7120DELTA_RS25280, PCC7120DELTA_RS03355, PCC7120DELTA_RS21245, PCC7120DELTA_RS26945, PCC7120DELTA_RS18930, PCC7120DELTA_RS26955, PCC7120DELTA_RS25115, PCC7120DELTA_RS12225, PCC7120DELTA_RS04205, PCC7120DELTA_RS11180, PCC7120DELTA_RS18975, PCC7120DELTA_RS03395, PCC7120DELTA_RS20725, PCC7120DELTA_RS02310, PCC7120DELTA_RS13775, PCC7120DELTA_RS24055, PCC7120DELTA_RS17775, PCC7120DELTA_RS23575, PCC7120DELTA_RS25250, PCC7120DELTA_RS21390, PCC7120DELTA_RS17620, PCC7120DELTA_RS14985, PCC7120DELTA_RS18085, PCC7120DELTA_RS13715, PCC7120DELTA_RS10510, PCC7120DELTA_RS17560, PCC7120DELTA_RS04215, PCC7120DELTA_RS18245, PCC7120DELTA_RS08625, PCC7120DELTA_RS11190, PCC7120DELTA_RS17385, PCC7120DELTA_RS06605, PCC7120DELTA_RS04520, PCC7120DELTA_RS26130, PCC7120DELTA_RS07385, PCC7120DELTA_RS26370, PCC7120DELTA_RS05160, PCC7120DELTA_RS08620, PCC7120DELTA_RS03820, PCC7120DELTA_RS04195, PCC7120DELTA_RS22450, PCC7120DELTA_RS04225, PCC7120DELTA_RS07725, PCC7120DELTA_RS03440, PCC7120DELTA_RS07065, PCC7120DELTA_RS24715, PCC7120DELTA_RS20470, PCC7120DELTA_RS17755